Arginine and proline metabolism - Niabella yanshanensis
KEGG pathway nyn00330
Organism: Niabella yanshanensis (Prokaryotes > Bacteria > Bacteroidota > Niabella)
The steps and any description are KEGG's general ones. This genome's genes are matched to them by orthology.
Class: Metabolism > Amino acid metabolism

Proline metabolism (module M00972, complete in this genome)
1. L-Ornithine <=> L-Glutamate 5-semialdehyde. L-Ornithine + 2-Oxoglutarate <=> L-Glutamate 5-semialdehyde + L-Glutamate (R00667, EC 2.6.1.13). Catalysed by ornithine--oxo-acid transaminase: rocD (U0035_06950).
2. L-Glutamate 5-semialdehyde <=> (S)-1-Pyrroline-5-carboxylate. L-Glutamate 5-semialdehyde <=> (S)-1-Pyrroline-5-carboxylate + H2O (R03314). Non-enzymatic.
3. (S)-1-Pyrroline-5-carboxylate <=> L-Proline. L-Proline + NAD+ <=> (S)-1-Pyrroline-5-carboxylate + NADH + H+ (R01248, EC 1.5.1.2). Catalysed by pyrroline-5-carboxylate reductase: proC (U0035_20215). Alternatively: L-Proline + NADP+ <=> (S)-1-Pyrroline-5-carboxylate + NADPH + H+ (R01251, EC 1.5.1.2). Catalysed by pyrroline-5-carboxylate reductase: proC.
4. L-Proline => (S)-1-Pyrroline-5-carboxylate. L-Proline + Quinone <=> (S)-1-Pyrroline-5-carboxylate + Hydroquinone (R01253, EC 1.5.5.2). Catalysed by proline dehydrogenase: U0035_06860.

Proline biosynthesis, glutamate => proline (module M00015, complete in this genome)
1. L-Glutamate => L-Glutamyl 5-phosphate. ATP + L-Glutamate <=> ADP + L-Glutamyl 5-phosphate (R00239, EC 2.7.2.11). Catalysed by glutamate 5-kinase: proB (U0035_07285).
2. L-Glutamyl 5-phosphate => L-Glutamate 5-semialdehyde. L-Glutamate 5-semialdehyde + Orthophosphate + NADP+ <=> L-Glutamyl 5-phosphate + NADPH + H+ (R03313, EC 1.2.1.41). Catalysed by glutamate-5-semialdehyde dehydrogenase: U0035_07290.
3. L-Glutamate 5-semialdehyde <=> (S)-1-Pyrroline-5-carboxylate. L-Glutamate 5-semialdehyde <=> (S)-1-Pyrroline-5-carboxylate + H2O (R03314). Non-enzymatic.
4. (S)-1-Pyrroline-5-carboxylate <=> L-Proline. Reaction R01251 (proC), as in step 3 of module M00972.

Polyamine biosynthesis, arginine => agmatine => putrescine => spermidine (module M00133, partly present)
1. L-Arginine => Agmatine. L-Arginine <=> Agmatine + CO2 (R00566, EC 4.1.1.19). Catalysed by arginine decarboxylase: U0035_09130.
2. Agmatine => Putrescine. Agmatine + H2O <=> Putrescine + Urea (R01157, EC 3.5.3.11). Catalysed by agmatinase: U0035_03130.
3. New starting compound: S-Adenosyl-L-methionine => S-Adenosylmethioninamine. Reaction R00178. No gene is listed for this step.
4. S-Adenosylmethioninamine + Putrescine => Spermidine. Reaction R01920. No gene is listed for this step.

Further reactions
* N4-Acetylaminobutanal => 4-Acetamidobutanoate. N4-Acetylaminobutanal + NAD+ + H2O <=> 4-Acetamidobutanoate + NADH + H+ (R05050, EC 1.2.1.3). Catalysed by aldehyde dehydrogenase (NAD+): U0035_12635.
* L-Glutamate 5-semialdehyde => L-Glutamate. L-Glutamate 5-semialdehyde + NADP+ + H2O <=> L-Glutamate + NADPH + H+ (R13148, EC 1.2.1.88). Catalysed by 1-pyrroline-5-carboxylate dehydrogenase: pruA (U0035_07890).
* Agmatine => N-Carbamoylputrescine. Agmatine + H2O <=> N-Carbamoylputrescine + Ammonia (R01416, EC 3.5.3.12). Catalysed by agmatine deiminase: U0035_04795.
* N-Carbamoylputrescine => Putrescine. N-Carbamoylputrescine + H2O <=> Putrescine + CO2 + Ammonia (R01152, EC 3.5.1.53). Catalysed by N-carbamoylputrescine amidase: U0035_04790.
* 4-Aminobutyraldehyde => 4-Aminobutanoate. 4-Aminobutyraldehyde + NADP+ + H2O <=> 4-Aminobutanoate + NADPH + H+ (R01986, EC 1.2.1.3). Catalysed by aldehyde dehydrogenase (NAD+): U0035_12635.
* 4-Aminobutyraldehyde => 4-Aminobutanoate. 4-Aminobutyraldehyde + NAD+ + H2O <=> 4-Aminobutanoate + NADH + H+ (R02549, EC 1.2.1.3). Catalysed by aldehyde dehydrogenase (NAD+): U0035_12635.
* L-Glutamate 5-semialdehyde => L-Glutamate. L-Glutamate 5-semialdehyde + NAD+ + H2O <=> L-Glutamate + NADH + H+ (R00245, EC 1.2.1.88). Catalysed by 1-pyrroline-5-carboxylate dehydrogenase: pruA.
* (S)-1-Pyrroline-5-carboxylate => L-Glutamate. (S)-1-Pyrroline-5-carboxylate + NAD+ + 2 H2O <=> L-Glutamate + NADH + H+ (R00707, EC 1.2.1.88). Catalysed by 1-pyrroline-5-carboxylate dehydrogenase: pruA.
* L-1-Pyrroline-3-hydroxy-5-carboxylate => Hydroxyproline. Hydroxyproline + NAD+ <=> L-1-Pyrroline-3-hydroxy-5-carboxylate + NADH + H+ (R03291, EC 1.5.1.2). Catalysed by pyrroline-5-carboxylate reductase: proC.
* L-1-Pyrroline-3-hydroxy-5-carboxylate => Hydroxyproline. Hydroxyproline + NADP+ <=> L-1-Pyrroline-3-hydroxy-5-carboxylate + NADPH + H+ (R03293, EC 1.5.1.2). Catalysed by pyrroline-5-carboxylate reductase: proC.
* L-4-Hydroxyglutamate semialdehyde => L-erythro-4-Hydroxyglutamate. L-erythro-4-Hydroxyglutamate + NADH + H+ <=> L-4-Hydroxyglutamate semialdehyde + NAD+ + H2O (R05051, EC 1.2.1.88). Catalysed by 1-pyrroline-5-carboxylate dehydrogenase: pruA.
* L-erythro-4-Hydroxyglutamate => (4R)-4-Hydroxy-2-oxoglutarate. L-erythro-4-Hydroxyglutamate + 2-Oxoglutarate <=> (4R)-4-Hydroxy-2-oxoglutarate + L-Glutamate (R05052, EC 2.6.1.1). Catalysed by aspartate aminotransferase: U0035_00630, U0035_03910, U0035_20105.
* L-1-Pyrroline-3-hydroxy-5-carboxylate => L-erythro-4-Hydroxyglutamate. L-1-Pyrroline-3-hydroxy-5-carboxylate + NAD+ + 2 H2O <=> L-erythro-4-Hydroxyglutamate + NADH + H+ (R04444, EC 1.2.1.88). Catalysed by 1-pyrroline-5-carboxylate dehydrogenase: pruA.
* L-1-Pyrroline-3-hydroxy-5-carboxylate => L-erythro-4-Hydroxyglutamate. L-1-Pyrroline-3-hydroxy-5-carboxylate + NADP+ + 2 H2O <=> L-erythro-4-Hydroxyglutamate + NADPH + H+ (R04445, EC 1.2.1.88). Catalysed by 1-pyrroline-5-carboxylate dehydrogenase: pruA.
* Peptide => L-Proline. Peptide + H2O <=> L-Proline + Peptide (R00135, EC 3.4.11.5). Catalysed by proline iminopeptidase: U0035_22295.

Modules complete in this genome
* Proline biosynthesis, glutamate => proline (M00015)
* Proline degradation, proline => glutamate (M00970)
* Proline metabolism (M00972)
